One subsystem of 9646 (GEMsforTrophicLevels), a genome-scale metabolic model of Ailuropoda melanoleuca: 38 reactions and 26 genes.

- H2O + 2 NAD+ + UDP-glucose → 3 H+ + 2 NADH + UDP-glucuronate in the cytosol. HMR_4122 (EC 1.1.1.22), encoded by UGDH. PMID 9737970, 9850599.
- H2O + trehalose → 2 glucose in the extracellular. HMR_4837 (EC 3.2.1.28), encoded by PGGHG or TREH. PMID 5125320, 8222277, 8773341, 9427547.
- UDP-glucose → H+ + UDP + glycogen in the cytosol. HMR_9727 (EC 2.4.1.11), encoded by GYS1 or GYS2 or PPP1R3B or PPP1R3C.
- H2O + maltodecaose → fructose + maltononaose in the cytosol. HMR_8568 (EC 3.2.1.1), encoded by LOC100480842.
- 2 H2O + maltononaose → 2 fructose + maltoheptaose in the cytosol. Alpha-Amylase (EC 3.2.1.1), encoded by LOC100480842.
- H2O + maltoheptaose → fructose + maltohexaose in the cytosol. Alpha-Amylase (EC 3.2.1.1), encoded by LOC100480842.
- H2O + maltohexaose → fructose + maltopentaose in the cytosol. Alpha-Amylase (EC 3.2.1.1), encoded by LOC100480842.
- H2O + maltopentaose → fructose + maltotetraose in the cytosol. Alpha-Amylase (EC 3.2.1.1), encoded by LOC100480842.
- H2O + maltotetraose → fructose + maltotriose in the cytosol. Alpha-Amylase (EC 3.2.1.1), encoded by LOC100480842.
- H2O + maltotriose → glucose + maltose in the cytosol. HMR_8591 (EC 3.2.1.20), encoded by MGAM or GANC.
- H2O + maltose → 2 fructose in the cytosol. Alpha-Amylase (EC 3.2.1.1), encoded by LOC100480842.
- H2O + maltose → 2 glucose in the cytosol. HMR_8587 (EC 3.2.1.20), encoded by MGAM or GANC.
- H2O + maltotriose → fructose + maltose in the cytosol. Alpha-Amylase (EC 3.2.1.1), encoded by LOC100480842.
- H2O + maltodecaose → glucose + maltononaose in the extracellular. HMR_8569 (EC 3.2.1.1), encoded by LOC100480842.
- 2 H2O + maltononaose → 2 glucose + maltoheptaose in the extracellular. Alpha-Amylase (EC 3.2.1.1), encoded by LOC100480842.
- H2O + maltoheptaose → glucose + maltohexaose in the extracellular. Alpha-Amylase (EC 3.2.1.1), encoded by LOC100480842.
- H2O + maltohexaose → glucose + maltopentaose in the extracellular. Alpha-Amylase (EC 3.2.1.1), encoded by LOC100480842.
- H2O + maltopentaose → glucose + maltotetraose in the extracellular. Alpha-Amylase (EC 3.2.1.1), encoded by LOC100480842.
- H2O + maltotetraose → glucose + maltotriose in the extracellular. Alpha-Amylase (EC 3.2.1.1), encoded by LOC100480842.
- H2O + maltotriose → glucose + maltose in the extracellular. HMR_8581 (EC 3.2.1.1), encoded by LOC100480842.
- H2O + maltose → 2 glucose in the extracellular. HMR_3989 (EC 3.2.1.20), encoded by MGAM or GAA or CAPN3 or GANC. PMID 1885588, 2141837, 3128290, 6362728, 7358666.
- H2O + maltotriose → glucose + maltose in the lysosome. HMR_8592 (EC 3.2.1.20), encoded by GAA.
- H2O + maltose → 2 glucose in the lysosome. HMR_8589 (EC 3.2.1.20), encoded by GAA.
- 8 H2O + starch structure 1 → 8 glucose + starch structure 2 in the extracellular. HMR_8583 (EC 3.2.1.3), encoded by MGAM.
- H2O + starch structure 2 → glucose + maltose in the extracellular. HMR_8584 (EC 3.2.1.10), encoded by SI.
- 8 H2O + glycogenin G4G7 → 8 glucose + Glycogen, Structure 4 (Glycogenin-1,6-{2[1,4-Glc], [1,4-Glc]}) in the extracellular. Alpha-Amylase, Extracellular (Glygn2 -> Glygn4) (EC 3.2.1.1), encoded by (SLC3A1 and SLC7A9) or SLC3A2.
- H2O + Glycogen, Structure 4 (Glycogenin-1,6-{2[1,4-Glc], [1,4-Glc]}) → glucose + Glycogen, Structure 5 (Glycogenin-2[1,4-Glc]) in the extracellular. Oligo-1, 6-Glucosidase (Glygn4 -> Glygn5), Extracellular (EC 3.2.1.10), encoded by SI.
- H2O + trehalose → 2 glucose in the cytosol. Alpha, Alpha-Trehalase (EC 3.2.1.28), encoded by PGGHG or TREH.
- H2O + UDP-glucose → 2 H+ + UMP + glucose-1-phosphate in the extracellular. UDPglucose Pyrophosphohydrolase (EC 3.6.1.45), encoded by ENPP3 or ENPP1. PMID 11579996, 11946484, 12429023, 12846830, 1315502, 2822037, 2848456, 3001038, 4403504, 7532398, 7860751, 8001561.
- glycogenin + 8 UDP-glucose → glycogenin G8 + 8 H+ + 8 UDP in the cytosol. HMR_5395 (EC 2.4.1.186), encoded by GYG2 or GYG1. PMID 12133002, 4475632, 5810070.
- glycogenin G8 + 3 UDP-glucose → glycogenin G11 + 3 H+ + 3 UDP in the cytosol. HMR_5396 (EC 2.4.1.11), encoded by GYG2 or GYG1 or GYS1 or GYS2. PMID 12133002, 4475632, 5810070.
- glycogenin G11 → glycogenin G4G7 in the cytosol. HMR_5397 (EC 2.4.1.18), encoded by GBE1. PMID 12133002, 4475632, 5810070.
- glycogenin G4G7 + 3 Pi → 3 glucose-1-phosphate + glycogenin G4G4 in the cytosol. HMR_5398 (EC 2.4.1.1), encoded by PYGB or PYGL or PYGM. PMID 12133002, 4475632, 5810070.
- 1,3-bisphospho-D-glycerate + glucose-1-phosphate → 3-phospho-D-glycerate + glucose-1,6-bisphosphate in the cytosol. 3-Phospho-D-Glyceroyl-Phosphate:Alpha-D-Glucose-1-Phosphate 6-Phosphotransferase (EC 2.7.1.106), encoded by PGM2L1.
- glycogenin G4G4 → glycogenin G7G1 in the cytosol. HMR_5399 (EC 2.4.1.25), encoded by AGL. PMID 12133002, 4475632, 5810070.
- glycogenin G7G1 + H2O → glucose + glycogenin G7 in the cytosol. HMR_5400 (EC 3.2.1.33), encoded by AGL. PMID 12133002, 4475632, 5810070.
- glycogenin G7 + 7 Pi → 7 glucose-1-phosphate + glycogenin in the cytosol. HMR_5401 (EC 2.4.1.1), encoded by PYGB or PYGL or PYGM. PMID 12133002, 4475632, 5810070.
- glycogenin G4G4 + H2O → glucose + glycogenin G7 in the cytosol. Glycogen Debranching Enzyme (EC 3.2.1.33), encoded by AGL. PMID 1374391.

Genes: MGAM, GAA, CAPN3, GANC, UGDH, PGGHG, TREH, GYG2, GYG1, GYS1, GYS2, PPP1R3B, PPP1R3C, GBE1, PYGB, PYGL, PYGM, AGL, LOC100480842, SI, PGM2L1, SLC3A1, SLC7A9, SLC3A2, ENPP3, ENPP1

Subsystem: Starch and sucrose metabolism